Proteasomal Pup-dependent pathway in Brevibacterium luteolum

Class: Protein degradation. Proteins placed by automatic annotation (unreviewed entries).

Other members. Genes: prcA (CJ198_01440, A0A2N6PKK5), pup (CJ198_01450, A0A2N6PKK9), pafA (CJ198_01435, A0A2N6PKL1), prcB (CJ198_01445, A0A2N6PKM8)
